Peptidoglycan biosynthesis in Pukyongia salina

Class: Cell wall biogenesis. Proteins placed by automatic annotation (unreviewed entries).

Member: D-alanine--D-alanine ligase (EC 6.3.2.4). Genes: ddl (C5O00_01875, A0A2S0HTG5)
  2 D-alanine + ATP = D-alanyl-D-alanine + ADP + phosphate + H(+) [RHEA:11224]
Member: UDP-N-acetylmuramate dehydrogenase (EC 1.3.1.98). Genes: murB (C5O00_09055, A0A2S0HXH5)
  UDP-N-acetyl-alpha-D-muramate + NADP(+) = UDP-N-acetyl-3-O-(1-carboxyvinyl)-alpha-D-glucosamine + NADPH + H(+) [RHEA:12248]
Member: glutamate racemase (EC 5.1.1.3). Genes: murI (C5O00_03380, A0A2S0HUA8)
  L-glutamate = D-glutamate [RHEA:12813]
Member: UDP-N-acetylmuramoyl-L-alanine--D-glutamate ligase (EC 6.3.2.9). Genes: murD (C5O00_08535, A0A2S0HX62)
  UDP-N-acetyl-alpha-D-muramoyl-L-alanine + D-glutamate + ATP = UDP-N-acetyl-alpha-D-muramoyl-L-alanyl-D-glutamate + ADP + phosphate + H(+) [RHEA:16429]
Member: UDP-N-acetylglucosamine 1-carboxyvinyltransferase (EC 2.5.1.7). Genes: murA (C5O00_13695, A0A2S0HZR3)
  phosphoenolpyruvate + UDP-N-acetyl-alpha-D-glucosamine = UDP-N-acetyl-3-O-(1-carboxyvinyl)-alpha-D-glucosamine + phosphate [RHEA:18681]
Member: UDP-N-acetylmuramate--L-alanine ligase (EC 6.3.2.8). Genes: C5O00_08550 (A0A2S0HX12)
  UDP-N-acetyl-alpha-D-muramate + L-alanine + ATP = UDP-N-acetyl-alpha-D-muramoyl-L-alanine + ADP + phosphate + H(+) [RHEA:23372]
Member: UDP-N-acetylmuramoyl-L-alanyl-D-glutamate--2,6-diaminopimelate ligase (EC 6.3.2.13). Genes: murE (C5O00_08525, A0A2S0HX73)
  UDP-N-acetyl-alpha-D-muramoyl-L-alanyl-D-glutamate + meso-2,6-diaminopimelate + ATP = UDP-N-acetyl-alpha-D-muramoyl-L-alanyl-gamma-D-glutamyl-meso-2,6-diaminopimelate + ADP + phosphate + H(+) [RHEA:23676]
Member: peptidoglycan glycosyltransferase (EC 2.4.99.28). Genes: mtgA (C5O00_05035, A0A2S0HVC9)
  [GlcNAc-(1->4)-Mur2Ac(oyl-L-Ala-gamma-D-Glu-L-Lys-D-Ala-D-Ala)](n)-di-trans,octa-cis-undecaprenyl diphosphate + beta-D-GlcNAc-(1->4)-Mur2Ac(oyl-L-Ala-gamma-D-Glu-L-Lys-D-Ala-D-Ala)-di-trans,octa-cis-undecaprenyl diphosphate = [GlcNAc-(1->4)-Mur2Ac(oyl-L-Ala-gamma-D-Glu-L-Lys-D-Ala-D-Ala)](n+1)-di-trans,octa-cis-undecaprenyl diphosphate + di-trans,octa-cis-undecaprenyl diphosphate + H(+) [RHEA:23708]
Member: UDP-N-acetylmuramoyl-tripeptide--D-alanyl-D-alanine ligase (EC 6.3.2.10). Genes: murF (C5O00_02640, A0A2S0HU21)
  D-alanyl-D-alanine + UDP-N-acetyl-alpha-D-muramoyl-L-alanyl-gamma-D-glutamyl-meso-2,6-diaminopimelate + ATP = UDP-N-acetyl-alpha-D-muramoyl-L-alanyl-gamma-D-glutamyl-meso-2,6-diaminopimeloyl-D-alanyl-D-alanine + ADP + phosphate + H(+) [RHEA:28374]
Member: phospho-N-acetylmuramoyl-pentapeptide-transferase (EC 2.7.8.13). Genes: mraY (C5O00_08530, A0A2S0HWZ9)
  UDP-N-acetyl-alpha-D-muramoyl-L-alanyl-gamma-D-glutamyl-meso-2,6-diaminopimeloyl-D-alanyl-D-alanine + di-trans,octa-cis-undecaprenyl phosphate = di-trans,octa-cis-undecaprenyl diphospho-N-acetyl-alpha-D-muramoyl-L-alanyl-D-glutamyl-meso-2,6-diaminopimeloyl-D-alanyl-D-alanine + UMP [RHEA:28386]
Member: undecaprenyldiphospho-muramoylpentapeptide beta-N-acetylglucosaminyltransferase (EC 2.4.1.227). Genes: murG (C5O00_08545, A0A2S0HX72)
  di-trans,octa-cis-undecaprenyl diphospho-N-acetyl-alpha-D-muramoyl-L-alanyl-D-glutamyl-meso-2,6-diaminopimeloyl-D-alanyl-D-alanine + UDP-N-acetyl-alpha-D-glucosamine = di-trans,octa-cis-undecaprenyl diphospho-[N-acetyl-alpha-D-glucosaminyl-(1->4)]-N-acetyl-alpha-D-muramoyl-L-alanyl-D-glutamyl-meso-2,6-diaminopimeloyl-D-alanyl-D-alanine + UDP + H(+) [RHEA:31227]
